NAD biosynthesis in methanogenic archaeon ISO4-H5

Genome GCA_001560915.1 (Thermoplasmatota); 6 of 9 orthologous groups present.

- NadA, Quinolinate synthase (COG0379; EC 2.5.1.72): AR505_1155 (AMH94870.1, 300 aa)
  iminosuccinate + dihydroxyacetone phosphate = quinolinate + phosphate + 2 H2O + H(+)
- NadC, Nicotinate-nucleotide pyrophosphorylase (COG0157; EC 2.4.2.19): AR505_1654 (AMH95369.1, 273 aa)
  nicotinate beta-D-ribonucleotide + CO2 + diphosphate = quinolinate + 5-phospho-alpha-D-ribose 1-diphosphate + 2 H(+)
- PncB, Nicotinate phosphoribosyltransferase (COG1488; EC 6.3.4.21): AR505_0471 (AMH94192.1, 398 aa)
  5-phospho-alpha-D-ribose 1-diphosphate + nicotinate + ATP + H2O = nicotinate beta-D-ribonucleotide + ADP + phosphate + diphosphate
- NadE, NAD+ synthase (COG0171; EC 6.3.1.5): AR505_0377 (AMH94098.1, 261 aa)
  deamido-NAD(+) + NH4(+) + ATP = AMP + diphosphate + NAD(+) + H(+)
- NadR, Nicotinamide mononucleotide adenylyltransferase (COG1056; EC 2.7.7.1): AR505_0616 (AMH94337.1, 177 aa)
  beta-nicotinamide D-ribonucleotide + ATP + H(+) = diphosphate + NAD(+)
- PncC, Nicotinamide mononucleotide deamidase (COG1546; EC 3.5.1.42): AR505_0617 (AMH94338.1, 160 aa)
  beta-nicotinamide D-ribonucleotide + H2O = nicotinate beta-D-ribonucleotide + NH4(+)
Not found in this genome: NadB (COG0029), NadD (COG1057), NadR3 (COG3172)
